One subsystem of AGORA2 Bacteroides stercoris ERR1204039, a genome-scale metabolic model of Bacteroides stercoris ERR1204039, version 2.01: 12 reactions and 8 genes.

- Glyceraldehyde 3-phosphate + H+ + Pyruvate → CO2 + 1-deoxy-D-xylulose 5-phosphate in the cytosol. 1-deoxy-D-xylulose 5-phosphate synthase (EC 4.1.3.37), encoded by ERR1204039.contigs.RAST.CDS.224 or ERR1204039.contigs.RAST.CDS.2263. MetaNetX MNXR55306.
- 1-deoxy-D-xylulose 5-phosphate + H+ + NADPH ⇌ 2-C-methyl-D-erythritol 4-phosphate + NADP+ in the cytosol. 1-deoxy-D-xylulose reductoisomerase, reversible (EC 1.1.1.267), encoded by ERR1204039.contigs.RAST.CDS.2477. MetaNetX MNXR1818.
- 2-C-methyl-D-erythritol 4-phosphate + CTP + H+ → 4-(cytidine 5-diphospho)-2-C-methyl-D-erythritol + Diphosphate in the cytosol. 2-C-methyl-D-erythritol 4-phosphate cytidylyltransferase (EC 2.7.7.60), encoded by ERR1204039.contigs.RAST.CDS.2662. MetaNetX MNXR69431.
- 4-(cytidine 5-diphospho)-2-C-methyl-D-erythritol + ATP → 2-phospho-4-(cytidine 5-diphospho)-2-C-methyl-D-erythritol + ADP + H+ in the cytosol. 4-(cytidine 5-diphospho)-2-C-methyl-D-erythritol kinase (EC 2.7.1.148), encoded by ERR1204039.contigs.RAST.CDS.827. MetaNetX MNXR1102.
- 2-phospho-4-(cytidine 5-diphospho)-2-C-methyl-D-erythritol → 2-C-methyl-D-erythritol 2,4-cyclodiphosphate + CMP in the cytosol. 2-C-methyl-D-erythritol 2,4-cyclodiphosphate synthase (EC 4.6.1.12), encoded by ERR1204039.contigs.RAST.CDS.2600. MetaNetX MNXR3474.
- 2-C-methyl-D-erythritol 2,4-cyclodiphosphate + NADH → 1-hydroxy-2-methyl-2-(E)-butenyl 4-diphosphate + H2O + NAD+ in the cytosol. 2C-methyl-D-erythritol 2,4 cyclodiphosphate dehydratase (EC 1.17.7.1), encoded by ERR1204039.contigs.RAST.CDS.1641. MetaNetX MNXR55700.
- 1-hydroxy-2-methyl-2-(E)-butenyl 4-diphosphate + H+ + NADH → Dimethylallyl diphosphate + H2O + NAD+ in the cytosol. 1-hydroxy-2-methyl-2-(E)-butenyl 4-diphosphate reductase (dmpp) (EC 1.17.1.2), encoded by ERR1204039.contigs.RAST.CDS.2413. MetaNetX MNXR68731.
- 1-hydroxy-2-methyl-2-(E)-butenyl 4-diphosphate + H+ + NADPH ⇌ Dimethylallyl diphosphate + H2O + NADP+ in the cytosol. 4-hydroxy-3-methylbut-2-enyl diphosphate reductase (NADP), reversible (EC 1.17.1.2), encoded by ERR1204039.contigs.RAST.CDS.2413. MetaNetX MNXR71767.
- 1-hydroxy-2-methyl-2-(E)-butenyl 4-diphosphate + H+ + NADH → H2O + Isopentenyl diphosphate + NAD+ in the cytosol. 1-hydroxy-2-methyl-2-(E)-butenyl 4-diphosphate reductase (ipdp) (EC 1.17.1.2), encoded by ERR1204039.contigs.RAST.CDS.2413. MetaNetX MNXR55660.
- all-trans-Heptaprenyl diphosphate + Isopentenyl diphosphate → all-trans-Octaprenyl diphosphate + Diphosphate in the cytosol. all-trans-Heptaprenyltransferase (EC 2.5.1.90), no gene assigned. MetaNetX MNXR74518.
- Farnesyl diphosphate + 4 Isopentenyl diphosphate → all-trans-Heptaprenyl diphosphate + 4 Diphosphate in the cytosol. prenyl transferase (EC 2.5.1.30), no gene assigned.
- 1-hydroxy-2-methyl-2-(E)-butenyl 4-diphosphate + H+ + NADPH → H2O + Isopentenyl diphosphate + NADP+ in the cytosol. isopentenyl-diphosphateNAD(P)+ oxidoreductase (EC 1.17.1.2), encoded by ERR1204039.contigs.RAST.CDS.2413. MetaNetX MNXR57060.

Subsystem: Terpenoid backbone biosynthesis